Pathway: Polyketide sugar unit biosynthesis - Curtobacterium pomorum
KEGG pathway cpom00523
Organism: Curtobacterium pomorum (Prokaryotes > Bacteria > Actinomycetota > Curtobacterium)
Projected from a reference pathway through KEGG orthologs, so not all of it need apply to this organism.
Only part of this genome's gene assignments is listed here.
Class: Metabolism > Metabolism of terpenoids and polyketides

Reactions
- dTDP-glucose => dTDP-4-oxo-6-deoxy-D-glucose. dTDP-glucose <=> dTDP-4-oxo-6-deoxy-D-glucose + H2O (R06513, EC 4.2.1.46). Catalysed by dTDP-glucose 4,6-dehydratase: rfbB (ACGH48_12560).
